Reactions without an EC number in the metabolic network rhea_AEDAE of Aedes aegypti (Yellowfever mosquito) (Culex aegypti)

- L-threonyl-[protein] + AMP <=> 3-O-(5'-adenylyl)-L-threonyl-[protein] + H2O [generic compartment 1]. Genes: Fic
- L-alanine + xanthurenate + H2O <=> pyruvate + 3-hydroxy-L-kynurenine [generic compartment 1]. Genes: LOC5578354
- L-alanine + kynurenate + H2O <=> pyruvate + L-kynurenine [generic compartment 1]. Genes: LOC5578354 or Kyat
- kynurenate + (2S)-2-aminobutanoate + H2O <=> 2-oxobutanoate + L-kynurenine [generic compartment 1]. Genes: Kyat
- kynurenate + L-tryptophan + H2O <=> indole-3-pyruvate + L-kynurenine [generic compartment 1]. Genes: Kyat
- kynurenate + L-2-aminohexanoate + H2O <=> 2-oxohexanoate + L-kynurenine [generic compartment 1]. Genes: Kyat
- kynurenate + L-leucine + H2O <=> 4-methyl-2-oxopentanoate + L-kynurenine [generic compartment 1]. Genes: Kyat
- kynurenate + L-2-aminopentanoate + H2O <=> 2-oxopentanoate + L-kynurenine [generic compartment 1]. Genes: Kyat
- kynurenate + L-aspartate + H2O <=> oxaloacetate + L-kynurenine [generic compartment 1]. Genes: Kyat
- kynurenate + L-phenylalanine + H2O <=> 3-phenylpyruvate + L-kynurenine [generic compartment 1]. Genes: Kyat
- kynurenate + L-tyrosine + H2O <=> 3-(4-hydroxyphenyl)pyruvate + L-kynurenine [generic compartment 1]. Genes: Kyat
- 2-oxo-3-sulfanylpropanoate + (2S)-2-aminobutanoate <=> 2-oxobutanoate + L-cysteine [generic compartment 1]. Genes: Kyat
- (2S)-2-aminobutanoate + 3-(4-hydroxyphenyl)pyruvate <=> L-tyrosine + 2-oxobutanoate [generic compartment 1]. Genes: Kyat
- 2-oxoglutaramate + (2S)-2-aminobutanoate <=> 2-oxobutanoate + L-glutamine [generic compartment 1]. Genes: Kyat
- (2S)-2-aminobutanoate + 4-methylsulfanyl-2-oxobutanoate <=> 2-oxobutanoate + L-methionine [generic compartment 1]. Genes: Kyat
- 3-(imidazol-5-yl)pyruvate + (2S)-2-aminobutanoate <=> L-histidine + 2-oxobutanoate [generic compartment 1]. Genes: Kyat
- (2S)-2-aminobutanoate + 3-phenylpyruvate <=> 2-oxobutanoate + L-phenylalanine [generic compartment 1]. Genes: Kyat
